L-valine biosynthesis in Oceanomicrobium pacificus

Class: Amino-acid biosynthesis. Proteins placed by automatic annotation (unreviewed entries).

Sub-pathway: L-valine from pyruvate
Step 1 of 4: acetolactate synthase (EC 2.2.1.6). Genes: GSH16_12030 (A0A6B0TQF1), ilvN (GSH16_12020, A0A6B0TYS6)
  2 pyruvate + H(+) = (2S)-2-acetolactate + CO2 [RHEA:25249]
Step 2 of 4: ketol-acid reductoisomerase (NADP(+)) (EC 1.1.1.86); ketol-acid reductoisomerase [NAD(P)(+)] (EC 1.1.1.383). Genes: ilvC (GSH16_10990, A0A6B0TPW6)
  (2R)-2,3-dihydroxy-3-methylbutanoate + NADP(+) = (2S)-2-acetolactate + NADPH + H(+) [RHEA:22068]
  (2R,3R)-2,3-dihydroxy-3-methylpentanoate + NADP(+) = (S)-2-ethyl-2-hydroxy-3-oxobutanoate + NADPH + H(+) [RHEA:13493]
Step 3 of 4: dihydroxy-acid dehydratase (EC 4.2.1.9). Genes: ilvD (GSH16_04790, A0A6B0TU34)
  (2R)-2,3-dihydroxy-3-methylbutanoate = 3-methyl-2-oxobutanoate + H2O [RHEA:24809]
  (2R,3R)-2,3-dihydroxy-3-methylpentanoate = (S)-3-methyl-2-oxopentanoate + H2O [RHEA:27694]
Step 4 of 4: branched-chain-amino-acid transaminase (EC 2.6.1.42). Genes: ilvE (GSH16_05845, A0A6B0TKC4)
  L-isoleucine + 2-oxoglutarate = (S)-3-methyl-2-oxopentanoate + L-glutamate [RHEA:24801]
  L-valine + 2-oxoglutarate = 3-methyl-2-oxobutanoate + L-glutamate [RHEA:24813]
  L-leucine + 2-oxoglutarate = 4-methyl-2-oxopentanoate + L-glutamate [RHEA:18321]
